Organism: Pseudomonas saponiphila. Proteins placed by automatic annotation (unreviewed entries).

Sub-pathway: N(2)-acetyl-L-ornithine from L-glutamate
Step 1 of 4: amino-acid N-acetyltransferase (EC 2.3.1.1). Genes: argA (SAMN05216178_0050, A0A1H4J528)
  L-glutamate + acetyl-CoA = N-acetyl-L-glutamate + CoA + H(+) [RHEA:24292]
Step 1 of 4: amino-acid N-acetyltransferase (EC 2.3.1.1); glutamate N-acetyltransferase (EC 2.3.1.35). Genes: argJ (SAMN05216178_1284, A0A1H4KH08)
  L-glutamate + acetyl-CoA = N-acetyl-L-glutamate + CoA + H(+) [RHEA:24292]
  N(2)-acetyl-L-ornithine + L-glutamate = N-acetyl-L-glutamate + L-ornithine [RHEA:15349]
Step 2 of 4: acetylglutamate kinase (EC 2.7.2.8). Genes: argB (SAMN05216178_4531, A0A1H4UN07)
  N-acetyl-L-glutamate + ATP = N-acetyl-L-glutamyl 5-phosphate + ADP [RHEA:14629]
Step 3 of 4: N-acetyl-gamma-glutamyl-phosphate reductase (EC 1.2.1.38). Genes: argC (SAMN05216178_0412, A0A1H4JG84)
  N-acetyl-L-glutamate 5-semialdehyde + phosphate + NADP(+) = N-acetyl-L-glutamyl 5-phosphate + NADPH + H(+) [RHEA:21588]
Step 4 of 4: acetylornithine transaminase (EC 2.6.1.11). Genes: argD (SAMN05216178_1466, A0A1H4KPL2), argD (SAMN05216178_3555, A0A1H4PZU0)
  N(2)-acetyl-L-ornithine + 2-oxoglutarate = N-acetyl-L-glutamate 5-semialdehyde + L-glutamate [RHEA:18049]

Sub-pathway: carbamoyl phosphate from bicarbonate
Step 1 of 1: carbamoyl-phosphate synthase (glutamine-hydrolyzing) (EC 6.3.5.5). Genes: carA (SAMN05216178_5582, A0A1H4WUC3)
  hydrogencarbonate + L-glutamine + 2 ATP + H2O = carbamoyl phosphate + L-glutamate + 2 ADP + phosphate + 2 H(+) [RHEA:18633]
  L-glutamine + H2O = L-glutamate + NH4(+) [RHEA:15889]
Step 1 of 1: carbamoyl-phosphate synthase (glutamine-hydrolyzing) (EC 6.3.5.5); carbamoyl-phosphate synthase (ammonia) (EC 6.3.4.16). Genes: carB (SAMN05216178_5583, A0A1H4WSP6)
  hydrogencarbonate + L-glutamine + 2 ATP + H2O = carbamoyl phosphate + L-glutamate + 2 ADP + phosphate + 2 H(+) [RHEA:18633]
  hydrogencarbonate + NH4(+) + 2 ATP = carbamoyl phosphate + 2 ADP + phosphate + 2 H(+) [RHEA:18029]

Sub-pathway: L-arginine from L-ornithine and carbamoyl phosphate
Step 2 of 3: argininosuccinate synthase (EC 6.3.4.5). Genes: argG (SAMN05216178_1207, A0A1H4KC17)
  L-citrulline + L-aspartate + ATP = 2-(N(omega)-L-arginino)succinate + AMP + diphosphate + H(+) [RHEA:10932]
Step 3 of 3: argininosuccinate lyase (EC 4.3.2.1). Genes: argH (SAMN05216178_4477, A0A1H4UIZ8)
  2-(N(omega)-L-arginino)succinate = fumarate + L-arginine [RHEA:24020]

Pathway: L-arginine biosynthesis (amino-acid biosynthesis) in Pseudomonas saponiphila.
